Organism: Pasteurella dagmatis ATCC 43325. Proteins placed by automatic annotation (unreviewed entries).

Sub-pathway: glutathione from L-cysteine and L-glutamate
Step 1 of 2: glutamate--cysteine ligase (EC 6.3.2.2); glutathione synthase (EC 6.3.2.3). Genes: gshAB (HMPREF0621_0435, C9PN61)
  L-cysteine + L-glutamate + ATP = gamma-L-glutamyl-L-cysteine + ADP + phosphate + H(+) [RHEA:13285]
  gamma-L-glutamyl-L-cysteine + glycine + ATP = glutathione + ADP + phosphate + H(+) [RHEA:13557]

Pathway: glutathione biosynthesis (sulfur metabolism) in Pasteurella dagmatis ATCC 43325.
